A/V-type ATP synthase in Nitrosopumilus maritimus SCM1

Genome GCF_000018465.1 (Nitrososphaerota); 7 of 8 orthologous groups present.

- NtpA, Archaeal/vacuolar-type H+-ATPase catalytic subunit A/Vma1 (COG1155; EC 7.1.2.2): NMAR_RS09045 (WP_012216073.1, 592 aa)
- NtpB, Archaeal/vacuolar-type H+-ATPase subunit B/Vma2 (COG1156; EC 7.1.2.2): NMAR_RS09040 (WP_012216072.1, 461 aa)
- NtpI, Archaeal/vacuolar-type H+-ATPase subunit I/STV1 (COG1269; EC 7.1.2.2): NMAR_RS09055 (WP_012216075.1, 699 aa)
- NtpE, Archaeal/vacuolar-type H+-ATPase subunit E/Vma4 (COG1390; EC 7.1.2.2): NMAR_RS09050 (WP_012216074.1, 198 aa)
- NtpD, Archaeal/vacuolar-type H+-ATPase subunit D/Vma8 (COG1394; EC 7.1.2.2): NMAR_RS09035 (WP_012216071.1, 209 aa)
- NtpF, Archaeal/vacuolar-type H+-ATPase subunit F/Vma7 (COG1436; EC 7.1.2.2): NMAR_RS05785 (WP_012215463.1, 97 aa)
- NtpC, Archaeal/vacuolar-type H+-ATPase subunit C/Vma6 (COG1527; EC 7.1.2.2): NMAR_RS09090 (WP_012216082.1, 344 aa)
Not found in this genome: NtpH (COG2811)
